A KEGG organism pathway
Organism: Campylobacter porcelli (Prokaryotes > Bacteria > Campylobacterota > Campylobacter)
The steps and any description are KEGG's general ones. This genome's genes are matched to them by orthology.

## Reaction sequence 1 (genes listed for only part of it)
1) GTP => 2,5-Diamino-6-(5-phospho-D-ribosylamino)pyrimidin-4(3H)-one. GTP + 4 H2O <=> Formate + 2,5-Diamino-6-(5-phospho-D-ribosylamino)pyrimidin-4(3H)-one + 2 Orthophosphate (R00425, EC 3.5.4.25). Catalysed by GTP cyclohydrolase II: ribA (CSUIS_0020); 3,4-dihydroxy 2-butanone 4-phosphate synthase / GTP cyclohydrolase II: ribAB (CSUIS_0845).
2) 2,5-Diamino-6-(5-phospho-D-ribosylamino)pyrimidin-4(3H)-one => 5-Amino-6-(5'-phosphoribosylamino)uracil. 2,5-Diamino-6-(5-phospho-D-ribosylamino)pyrimidin-4(3H)-one + H2O <=> 5-Amino-6-(5'-phosphoribosylamino)uracil + Ammonia (R03459, EC 3.5.4.26). Catalysed by diaminohydroxyphosphoribosylaminopyrimidine deaminase / 5-amino-6-(5-phosphoribosylamino)uracil reductase: ribD (CSUIS_1392).
3) 5-Amino-6-(5'-phosphoribosylamino)uracil => 5-Amino-6-(5'-phospho-D-ribitylamino)uracil. 5-Amino-6-(5'-phospho-D-ribitylamino)uracil + NADP+ <=> 5-Amino-6-(5'-phosphoribosylamino)uracil + NADPH + H+ (R03458, EC 1.1.1.193). Catalysed by diaminohydroxyphosphoribosylaminopyrimidine deaminase / 5-amino-6-(5-phosphoribosylamino)uracil reductase: ribD.
4) 5-Amino-6-(5'-phospho-D-ribitylamino)uracil => 5-Amino-6-(1-D-ribitylamino)uracil. Reaction R07280. No gene is listed for this step.
5) New starting compound: D-Ribulose 5-phosphate => L-3,4-Dihydroxybutan-2-one 4-phosphate. D-Ribulose 5-phosphate <=> L-3,4-Dihydroxybutan-2-one 4-phosphate + Formate (R07281, EC 4.1.99.12). Catalysed by 3,4-dihydroxy 2-butanone 4-phosphate synthase / GTP cyclohydrolase II: ribAB.
6) 5-Amino-6-(1-D-ribitylamino)uracil + L-3,4-Dihydroxybutan-2-one 4-phosphate => 6,7-Dimethyl-8-(D-ribityl)lumazine. 5-Amino-6-(1-D-ribitylamino)uracil + L-3,4-Dihydroxybutan-2-one 4-phosphate <=> 6,7-Dimethyl-8-(D-ribityl)lumazine + 2 H2O + Orthophosphate (R04457, EC 2.5.1.78). Catalysed by 6,7-dimethyl-8-ribityllumazine synthase: ribH (CSUIS_0431).
7) 6,7-Dimethyl-8-(D-ribityl)lumazine => Riboflavin. 2 6,7-Dimethyl-8-(D-ribityl)lumazine <=> Riboflavin + 5-Amino-6-(1-D-ribitylamino)uracil (R00066, EC 2.5.1.9). Catalysed by riboflavin synthase: ribE (CSUIS_0209).
8) Riboflavin => FMN. ATP + Riboflavin <=> ADP + FMN (R00549, EC 2.7.1.26). Catalysed by riboflavin kinase / FMN adenylyltransferase: ribF (CSUIS_0922).
9) FMN => FAD. ATP + FMN <=> Diphosphate + FAD (R00161, EC 2.7.7.2). Catalysed by riboflavin kinase / FMN adenylyltransferase: ribF.

## Further reactions
* Dimethylallyl phosphate + Reduced FMN => Prenylated FMNH2. Dimethylallyl phosphate + Reduced FMN <=> Prenylated FMNH2 + Orthophosphate (R11225, EC 2.5.1.129). Catalysed by flavin prenyltransferase: ubiX (CSUIS_1544).

The pathway described above: Riboflavin metabolism - Campylobacter porcelli
KEGG pathway camy00740
Class: Metabolism > Metabolism of cofactors and vitamins
